Transcriptional misregulation in cancer - Macaca fascicularis (crab-eating macaque)
KEGG pathway mcf05202
Organism: Macaca fascicularis (crab-eating macaque) (Eukaryotes > Animals > Mammals > Primates)
The steps and any description are KEGG's general ones. This genome's genes are matched to them by orthology.
Class: Human Diseases > Cancer: overview

In tumor cells, genes encoding transcription factors (TFs) are often amplified, deleted, rearranged via chromosomal translocation and inversion, or subjected to point mutations that result in a gain- or loss-of- function. In hematopoietic cancers and solid tumors, the translocations and inversions increase or deregulate transcription of the oncogene. Recurrent chromosome translocations generate novel fusion oncoproteins, which are common in myeloid cancers and soft-tissue sarcomas. The fusion proteins have aberrant transcriptional function compared to their wild-type counterparts. These fusion transcription factors alter expression of target genes, and thereby result in a variety of altered cellular properties that contribute to the tumourigenic process.

## Interactions and regulation (reference wiring, genes placed by orthology)
SP1 binds ZBTB17.
CEBPA induces expression of PER2.
LYL1 binds TCF3.
SPI1 induces expression of CD14, ITGAM and FCGR1A.
RXRA/RXRB/RXRG binds PPARG.
SIN3A binds NCOR1.
NFKBIZ binds NFKB1/RELA.

## Genes
RXRG (101864810): retinoic acid receptor RXR-gamma isoform X1 [K08526]
BMI1 (101865056): polycomb complex protein BMI-1 [K11459]
ETV5 (101865178): ETS translocation variant 5 [K15593]
FUT8 (101865484): alpha-(1,6)-fucosyltransferase isoform X1 [K00717; EC 2.4.1.68]
PROM1 (101865661): prominin-1 isoform X1 [K06532]
GRIA3 (101865995): glutamate receptor 3 isoform X1 [K05199]
ITGAM (101866035): integrin alpha-M isoform X1 [K06461]
SS18 (101866174): protein SSXT isoform X1 [K15623]
KMT2A (101866311): histone-lysine N-methyltransferase 2A isoform X1 [K09186; EC 2.1.1.354]
CDK14 (101866398): cyclin-dependent kinase 14 isoform X2 [K08821; EC 2.7.11.22]
MAX (101866471): protein max isoform X1 [K04453]
ID2 (101866775): DNA-binding protein inhibitor ID-2 [K17693]
SMAD1 (101867066): mothers against decapentaplegic homolog 1 [K04676]
ZEB1 (101867139): zinc finger E-box-binding homeobox 1 isoform X1 [K09299]
RELA (101867324): transcription factor p65 isoform X1 [K04735]
PAX3 (101867480): paired box protein Pax-3 isoform X1 [K09381]
POLK (101925142): DNA polymerase kappa isoform X1 [K03511; EC 2.7.7.7]
ARNT2 (101925178): aryl hydrocarbon receptor nuclear translocator 2 isoform X1 [K15589]
NCOR1 (101925549): nuclear receptor corepressor 1 isoform X1 [K04650]
PTK2 (101925550): focal adhesion kinase 1 isoform X14 [K05725; EC 2.7.10.2]
FUS (101925561): RNA-binding protein FUS isoform X1 [K13098]
H3-3B (101926276): histone H3.3A [K11253]
EYA1 (101926297): eyes absent homolog 1 isoform X2 [K15616; EC 3.1.3.48]
DOT1L (101926502): histone-lysine N-methyltransferase, H3 lysine-79 specific isoform X2 [K11427; EC 2.1.1.360]
CCNA1 (101926559): cyclin-A1 isoform X1 [K06627]
DDX5 (101926602): probable ATP-dependent RNA helicase DDX5 isoform X2 [K12823; EC 5.6.2.7]
LMO2 (101926617): rhombotin-2 isoform X1 [K15612]
DUSP6 (101926722): dual specificity protein phosphatase 6 [K21946; EC 3.1.3.16, 3.1.3.48]
LDB1 (102114944): LIM domain-binding protein 1 isoform X1 [K15617]
CCNT1 (102114968): cyclin-T1 isoform X1 [K15188]
GADD45B (102115080): growth arrest and DNA damage-inducible protein GADD45 beta [K04402]
ELK4 (102115279): ETS domain-containing protein Elk-4 [K04376]
DEFA6 (102115299): defensin-6 [K05230]
NGFR (102115306): tumor necrosis factor receptor superfamily member 16 [K02583]
BCL6 (102115311): B-cell lymphoma 6 protein [K15618]
FLT1 (102115442): vascular endothelial growth factor receptor 1 isoform X1 [K05096; EC 2.7.10.1]
SLC45A3 (102115659): solute carrier family 45 member 3 [K15379]
DEFA4 (102115676): LOW QUALITY PROTEIN: defensin alpha 4 [K05230]
SP1 (102115996): transcription factor Sp1 isoform X3 [K04684]
PAX5 (102116432): paired box protein Pax-5 isoform X1 [K09383]
102116444: defensin, alpha [K05230]
REL (102116653): proto-oncogene C-Rel isoform X3 [K09254]
FOXO1 (102116712): forkhead box protein O1 isoform X1 [K07201]
EWSR1 (102116857): RNA-binding protein EWS isoform X6 [K13209]
BMP2K (102116893): BMP-2-inducible protein kinase isoform X1 [K08854; EC 2.7.11.1]
102117020: uncharacterized protein LOC102117020 [K11253]
MYCN (102117042): N-myc proto-oncogene protein isoform X1 [K09109]
102117659: defensin, alpha [K05230]
MMP9 (102117693): matrix metalloproteinase-9 [K01403; EC 3.4.24.35]
PAX7 (102117786): paired box protein Pax-7 [K09381]
CDKN1B (102117954): cyclin-dependent kinase inhibitor 1B isoform X2 [K06624]
HMGA2 (102118074): high mobility group protein HMGI-C isoform X2 [K09283]
IL3 (102118362): interleukin-3 [K04736]
CDK9 (102118388): cyclin-dependent kinase 9 [K02211; EC 2.7.11.22, 2.7.11.23]
RUNX1T1 (102118526): LOW QUALITY PROTEIN: protein CBFA2T1 [K10053]
102118641: defensin, alpha [K05230]
102118672: histone H3.3A-like [K11253]
CD40 (102118696): tumor necrosis factor receptor superfamily member 5 isoform X1 [K03160]
CSF2 (102118747): granulocyte-macrophage colony-stimulating factor isoform X1 [K05427]
ZBTB17 (102118903): zinc finger and BTB domain-containing protein 17 isoform X1 [K10500]
MLLT3 (102119140): protein AF-9 isoform X1 [K15187]
CEBPA (102119204): CCAAT/enhancer-binding protein alpha [K09055]
102119223: protein SSX [K15624]
CCND2 (102119572): G1/S-specific cyclin-D2 isoform X1 [K10151]
PPARG (102120453): peroxisome proliferator-activated receptor gamma isoform X2 [K08530]
NFKBIZ (102120697): NF-kappa-B inhibitor zeta isoform X1 [K14242]
MAF (102120730): transcription factor Maf isoform X1 [K09035]
102120735: protein SSX [K15624]
102121259: protein SSX [K15624]
MITF (102121325): microphthalmia-associated transcription factor isoform X1 [K09455]
102121356: protein SSX [K15624]
MLLT1 (102121461): protein ENL isoform X1 [K15187]
102121501: histone deacetylase 1/2 [K06067; EC 3.5.1.98]
SUPT3H (102121884): transcription initiation protein SPT3 homolog isoform X3 [K11313]
102122019: protein SSX [K15624]
SPINT1 (102122045): kunitz-type protease inhibitor 1 isoform X1 [K15619]
CCNA2 (102122434): cyclin-A2 [K06627]
102122479: proline-rich protein PRCC [K13105]
102122532: immunoglobulin heavy variable 4-4 [K06856]
BCL2A1 (102122565): bcl-2-related protein A1 [K02162]
ERG (102122741): transcriptional regulator ERG isoform X5 [K09435]
KDM6A (102122893): lysine-specific demethylase 6A isoform X4 [K11447; EC 1.14.11.68]
102122895: protein SSX [K15624]
102123260: protein SSX [K15624]
MET (102123512): hepatocyte growth factor receptor isoform X1 [K05099; EC 2.7.10.1]
102123638: histone H3.3A-like [K11253]
102124177: protein SSX [K15624]
CSF1R (102124214): macrophage colony-stimulating factor 1 receptor [K05090; EC 2.7.10.1]
RUNX2 (102124310): runt-related transcription factor 2 isoform X2 [K09278]
DDB2 (102124623): DNA damage-binding protein 2 isoform X1 [K10140]
ATF1 (102124814): cyclic AMP-dependent transcription factor ATF-1 isoform X1 [K09053]
HDAC1 (102125039): histone deacetylase 1 isoform X1 [K06067; EC 3.5.1.98]
102125546: defensin, alpha [K05230]
102125912: defensin, alpha [K05230]
CCNT2 (102125981): cyclin-T2 isoform X1 [K15188]
LYL1 (102126352): protein lyl-1 [K15604]
PDGFA (102126620): platelet-derived growth factor subunit A isoform X1 [K04359]
102126703: defensin, alpha [K05230]
ETV4 (102127195): ETS translocation variant 4 isoform X3 [K15592]
CXCL8 (102127272): interleukin-8 [K10030]
AFF1 (102127513): AF4/FMR2 family member 1 isoform X2 [K15184]
TSPAN7 (102127880): tetraspanin-7 [K06571]
TAF15 (102127956): TATA-binding protein-associated factor 2N isoform X1 [K14651]
MYC (102127966): myc proto-oncogene protein [K04377]
IGF1 (102128018): insulin-like growth factor 1 isoform X3 [K05459]
GADD45A (102128083): growth arrest and DNA damage-inducible protein GADD45 alpha [K04402]
ZBTB16 (102128204): zinc finger and BTB domain-containing protein 16 [K10055]
SIX1 (102128485): homeobox protein SIX1 [K15614]
PAX8 (102128714): paired box protein Pax-8 isoform X4 [K09293]
CD14 (102129342): monocyte differentiation antigen CD14 precursor [K04391]
NTRK1 (102129364): high affinity nerve growth factor receptor isoform X1 [K03176; EC 2.7.10.1]
TCF3 (102129537): transcription factor E2-alpha isoform X2 [K09063]
CEBPB (102129932): CCAAT/enhancer-binding protein beta [K10048]
102130133: histone H3.3C-like [K11253]
IGF1R (102130142): insulin-like growth factor 1 receptor isoform X1 [K05087; EC 2.7.10.1]
HHEX (102130174): hematopoietically-expressed homeobox protein HHEX [K08024]
GZMB (102130260): granzyme B [K01353; EC 3.4.21.79]
MPO (102130410): myeloperoxidase isoform X1 [K10789; EC 1.11.2.2]
WT1 (102131274): Wilms tumor protein isoform X3 [K09234]
SIX4 (102131304): homeobox protein SIX4 isoform X1 [K15615]
HOXA11 (102131470): homeobox protein Hox-A11 [K21951]
DDIT3 (102131632): DNA damage-inducible transcript 3 protein isoform X2 [K04452]
PRCC (102131929): proline-rich protein PRCC isoform X1 [K13105]
BAX (102132255): apoptosis regulator BAX isoform X7 [K02159]
PBX1 (102132310): pre-B-cell leukemia transcription factor 1 isoform X6 [K09355]
102132397: histone deacetylase 1/2 [K06067; EC 3.5.1.98]
RXRB (102132522): retinoic acid receptor RXR-beta isoform X1 [K08525]
RARA (102132722): retinoic acid receptor alpha isoform X2 [K08527]
HOXA9 (102132881): homeobox protein Hox-A9 [K21950]
NSD2 (102132914): histone-lysine N-methyltransferase NSD2 isoform X1 [K11424; EC 2.1.1.357]
FLI1 (102132944): Friend leukemia integration 1 transcription factor isoform X2 [K09436]
CDKN2C (102132965): cyclin-dependent kinase 4 inhibitor C [K06622]
102133117: histone H3.3A-like [K11253]
RXRA (102133330): retinoic acid receptor RXR-alpha isoform X1 [K08524]
HOXA10 (102133638): homeobox protein Hox-A10 [K17443]
TGFBR2 (102134273): TGF-beta receptor type-2 isoform X1 [K04388; EC 2.7.11.30]
102134336: histone H3.3C-like [K11253]
MEN1 (102134847): menin isoform X1 [K14970]
TLX1 (102134887): T-cell leukemia homeobox protein 1 [K09340]
FEV (102135061): protein FEV [K09437]
MEF2C (102135088): myocyte-specific enhancer factor 2C isoform X2 [K04454]
GADD45G (102135480): growth arrest and DNA damage-inducible protein GADD45 gamma [K04402]
ELANE (102135637): neutrophil elastase isoform X1 [K01327; EC 3.4.21.37]
PTCRA (102135666): pre T-cell antigen receptor alpha isoform X2 [K06056]
PML (102135847): protein PML isoform X1 [K10054; EC 2.3.2.-]
PLAU (102135886): urokinase-type plasminogen activator isoform X1 [K01348; EC 3.4.21.73]
102135944: histone H3.3A-like [K11253]
TP53 (102135998): cellular tumor antigen P53 [K04451]
CDKN1A (102136063): cyclin-dependent kinase inhibitor 1 [K06625]
KLF3 (102136081): Krueppel-like factor 3 isoform X3 [K15605]
PBX3 (102136120): pre-B-cell leukemia transcription factor 3 isoform X1 [K15610]
MDM2 (102136323): E3 ubiquitin-protein ligase Mdm2 isoform X1 [K06643; EC 2.3.2.27]
JUP (102136550): junction plakoglobin [K10056]
BCL11B (102137024): B-cell lymphoma/leukemia 11B isoform X1 [K22046]
ITGB7 (102137082): integrin beta-7 isoform X3 [K06590]
TMPRSS2 (102137447): transmembrane protease serine 2 isoform X1 [K09633; EC 3.4.21.122]
ATM (102137525): serine-protein kinase ATM isoform X5 [K04728; EC 2.7.11.1]
BIRC3 (102137780): baculoviral IAP repeat-containing protein 3 [K16060]
BIRC2 (102138168): baculoviral IAP repeat-containing protein 2 isoform X5 [K16060]
SS18L1 (102138231): calcium-responsive transactivator isoform X1 [K15623]
NFKB1 (102138273): nuclear factor NF-kappa-B p105 subunit isoform X3 [K02580]
H3-4 (102138308): histone H3.1t [K11253]
IL2RB (102138714): interleukin-2 receptor subunit beta isoform X1 [K05069]
MLF1 (102138940): myeloid leukemia factor 1 isoform X1 [K15622]
IL6 (102138971): interleukin-6 precursor [K05405]
ETV7 (102139360): transcription factor ETV7 isoform X2 [K03211]
TLX3 (102139514): T-cell leukemia homeobox protein 3 [K15607]
HPGD (102140664): 15-hydroxyprostaglandin dehydrogenase [NAD(+)] [K00069; EC 1.1.1.141]
HDAC2 (102140882): histone deacetylase 2 [K06067; EC 3.5.1.98]
SPI1 (102140931): transcription factor PU.1 isoform X3 [K09438]
PER2 (102141183): period circadian protein homolog 2 [K02633]
NR4A3 (102142272): nuclear receptor subfamily 4 group A member 3 isoform X1 [K08559]
ETV6 (102142327): transcription factor ETV6 isoform X1 [K03211]
BAK1 (102142357): bcl-2 homologous antagonist/killer isoform X1 [K14021]
WNT16 (102142460): protein Wnt-16 [K01558]
MMP3 (102142651): stromelysin-1 [K01394; EC 3.4.24.17]
JMJD1C (102143079): probable JmjC domain-containing histone demethylation protein 2C isoform X3 [K11449; EC 1.14.11.-]
IL1R2 (102143926): interleukin-1 receptor type 2 isoform X2 [K04387]
IGFBP3 (102144139): insulin-like growth factor-binding protein 3 [K10138]
CEBPE (102144336): CCAAT/enhancer-binding protein epsilon [K10051]
SIN3A (102144470): paired amphipathic helix protein Sin3a isoform X1 [K11644]
102144553: histone H3.3A-like [K11253]
TFE3 (102144652): transcription factor E3 isoform X1 [K09105]
FLT3 (102144988): receptor-type tyrosine-protein kinase FLT3 isoform X4 [K05092; EC 2.7.10.1]
RUNX1 (102145008): runt-related transcription factor 1 isoform X1 [K08367]
MEIS1 (102145310): homeobox protein Meis1 isoform X2 [K15613]
PLAT (102145462): tissue-type plasminogen activator [K01343; EC 3.4.21.68]
BAIAP3 (102145509): BAI1-associated protein 3 [K15621]
ETV1 (102145763): ETS translocation variant 1 isoform X2 [K09431]
ASPSCR1 (102145856): tether containing UBX domain for GLUT4 isoform X1 [K15627]
H3-3A (102146338): histone H3.3A [K11253]
NUPR1 (102146652): nuclear protein 1 isoform X1 [K15626]
102146894: histone H3.3A-like [K11253]
102147067: histone H3.3C-like [K11253]
FCGR1A (102147198): LOW QUALITY PROTEIN: high affinity immunoglobulin gamma Fc receptor I [K06498]
CD86 (102147235): T-lymphocyte activation antigen CD86 isoform X6 [K05413]
107126396: protein SSX [K15624]
107128638: immunoglobulin heavy chain [K06856]
107130290: uncharacterized protein LOC107130290 [K06856]
123571056: protein SSX [K15624]
123571637: histone H3.3A-like [K11253]
123574606: uncharacterized protein LOC123574606 [K06856]
135964514: defensin, alpha [K05230]
135964515: defensin, alpha [K05230]
135964591: defensin, alpha [K05230]
135964874: defensin, alpha [K05230]
135965514: Kunitz-type protease inhibitor 1 [K15619]
135965565: Kunitz-type protease inhibitor 1 [K15619]
135971582: immunoglobulin heavy chain [K06856]

## Related pathways
p53 signaling pathway; Renal cell carcinoma; Prostate cancer; Thyroid cancer; Acute myeloid leukemia

## References
Alcalay M et al. Common themes in the pathogenesis of acute myeloid leukemia. Oncogene 20:5680-94 (2001) doi:10.1038/sj.onc.1204642
Scandura JM et al. Transcription factor fusions in acute leukemia: variations on a theme. Oncogene 21:3422-44 (2002) doi:10.1038/sj.onc.1205315
Roumier C et al. New mechanisms of AML1 gene alteration in hematological malignancies. Leukemia 17:9-16 (2003) doi:10.1038/sj.leu.2402766
Lutterbach B and Hiebert SW. Role of the transcription factor AML-1 in acute leukemia and hematopoietic differentiation. Gene 245:223-35 (2000) doi:10.1016/S0378-1119(00)00014-7
Koschmieder S et al. Dysregulation of the C/EBPalpha differentiation pathway in human cancer. J Clin Oncol 27:619-28 (2009) doi:10.1200/JCO.2008.17.9812
Johansen LM et al. c-Myc is a critical target for c/EBPalpha in granulopoiesis. Mol Cell Biol 21:3789-806 (2001) doi:10.1128/MCB.21.11.3789-3806.2001
Gery S et al. Transcription profiling of C/EBP targets identifies Per2 as a gene implicated in myeloid leukemia. Blood 106:2827-36 (2005) doi:10.1182/blood-2005-01-0358
Vangala RK et al. The myeloid master regulator transcription factor PU.1 is inactivated by AML1-ETO in t(8;21) myeloid leukemia. Blood 101:270-7 (2003) doi:10.1182/blood-2002-04-1288
Mueller BU et al. Heterozygous PU.1 mutations are associated with acute myeloid leukemia. Blood 100:998-1007 (2002) doi:10.1182/blood.V100.3.998
Jing Y. The PML-RARalpha fusion protein and targeted therapy for acute promyelocytic leukemia. Leuk Lymphoma 45:639-48 (2004) doi:10.1080/10428190310001609933
Muller-Tidow C et al. Translocation products in acute myeloid leukemia activate the Wnt signaling pathway in hematopoietic cells. Mol Cell Biol 24:2890-904 (2004) doi:10.1128/MCB.24.7.2890-2904.2004
Rice KL et al. Comprehensive genomic screens identify a role for PLZF-RARalpha as a positive regulator of cell proliferation via direct regulation of c-MYC. Blood 114:5499-511 (2009) doi:10.1182/blood-2009-03-206524
McWhirter JR et al. Oncogenic homeodomain transcription factor E2A-Pbx1 activates a novel WNT gene in pre-B acute lymphoblastoid leukemia. Proc Natl Acad Sci U S A 96:11464-9 (1999) doi:10.1073/pnas.96.20.11464
Zelent A et al. Role of the TEL-AML1 fusion gene in the molecular pathogenesis of childhood acute lymphoblastic leukaemia. Oncogene 23:4275-83 (2004) doi:10.1038/sj.onc.1207672
Sawinska M and Ladon D. Mechanism, detection and clinical significance of the reciprocal translocation t(12;21)(p12;q22) in the children suffering from acute lymphoblastic leukaemia. Leuk Res 28:35-42 (2004) doi:10.1016/S0145-2126(03)00160-7
Guenther MG et al. Aberrant chromatin at genes encoding stem cell regulators in human mixed-lineage leukemia. Genes Dev 22:3403-8 (2008) doi:10.1101/gad.1741408
Xia ZB et al. The MLL fusion gene, MLL-AF4, regulates cyclin-dependent kinase inhibitor CDKN1B (p27kip1) expression. Proc Natl Acad Sci U S A 102:14028-33 (2005) doi:10.1073/pnas.0506464102
Wang QF et al. MLL fusion proteins preferentially regulate a subset of wild-type MLL target genes in the leukemic genome. Blood 117:6895-905 (2011) doi:10.1182/blood-2010-12-324699
Zeisig BB et al. Hoxa9 and Meis1 are key targets for MLL-ENL-mediated cellular immortalization. Mol Cell Biol 24:617-28 (2004) doi:10.1128/MCB.24.2.617-628.2004
Riz I et al. Role of TLX1 in T-cell acute lymphoblastic leukaemia pathogenesis. Br J Haematol 145:140-3 (2009) doi:10.1111/j.1365-2141.2008.07556.x
Barth TF et al. Gains of 2p involving the REL locus correlate with nuclear c-Rel protein accumulation in neoplastic cells of classical Hodgkin lymphoma. Blood 101:3681-6 (2003) doi:10.1182/blood-2002-08-2577
Hinz M et al. Constitutive NF-kappaB maintains high expression of a characteristic gene network, including CD40, CD86, and a set of antiapoptotic genes in Hodgkin/Reed-Sternberg cells. Blood 97:2798-807 (2001) doi:10.1182/blood.V97.9.2798
Zuzel M and Cawley JC. The biology of hairy cells. Best Pract Res Clin Haematol 16:1-13 (2003) doi:10.1016/S1521-6926(02)00082-8
Hurt EM et al. Overexpression of c-maf is a frequent oncogenic event in multiple myeloma that promotes proliferation and pathological interactions with bone marrow stroma. Cancer Cell 5:191-9 (2004) doi:10.1016/S1535-6108(04)00019-4
Martinez-Garcia E et al. The MMSET histone methyl transferase switches global histone methylation and alters gene expression in t(4;14) multiple myeloma cells. Blood 117:211-20 (2011) doi:10.1182/blood-2010-07-298349
Brito JL et al. MMSET deregulation affects cell cycle progression and adhesion regulons in t(4;14) myeloma plasma cells. Haematologica 94:78-86 (2009) doi:10.3324/haematol.13426
Iida S et al. Chromosomal rearrangement of the PAX-5 locus in lymphoplasmacytic lymphoma with t(9;14)(p13;q32). Leuk Lymphoma 34:25-33 (1999) doi:10.3109/10428199909083377
Ohno H et al. The t(9;14)(p13;q32) translocation in B-cell non-Hodgkin's lymphoma. Leuk Lymphoma 36:435-45 (2000) doi:10.3109/10428190009148390
Prensner JR and Chinnaiyan AM. Oncogenic gene fusions in epithelial carcinomas. Curr Opin Genet Dev 19:82-91 (2009) doi:10.1016/j.gde.2008.11.008
Brenner JC and Chinnaiyan AM. Translocations in epithelial cancers. Biochim Biophys Acta 1796:201-15 (2009) doi:10.1016/j.bbcan.2009.04.005
Reddi HV et al. The paired box-8/peroxisome proliferator-activated receptor-gamma oncogene in thyroid tumorigenesis. Endocrinology 148:932-5 (2007) doi:10.1210/en.2006-0926
Medendorp K et al. The renal cell carcinoma-associated oncogenic fusion protein PRCCTFE3 provokes p21 WAF1/CIP1-mediated cell cycle delay. Exp Cell Res 315:2399-409 (2009) doi:10.1016/j.yexcr.2009.04.022
Kumar-Sinha C et al. Recurrent gene fusions in prostate cancer. Nat Rev Cancer 8:497-511 (2008) doi:10.1038/nrc2402
Yu J et al. An integrated network of androgen receptor, polycomb, and TMPRSS2-ERG gene fusions in prostate cancer progression. Cancer Cell 17:443-54 (2010) doi:10.1016/j.ccr.2010.03.018
Leshem O et al. TMPRSS2/ERG promotes epithelial to mesenchymal transition through the ZEB1/ZEB2 axis in a prostate cancer model. PLoS One 6:e21650 (2011) doi:10.1371/journal.pone.0021650
Cai C et al. ETV1 is a novel androgen receptor-regulated gene that mediates prostate cancer cell invasion. Mol Endocrinol 21:1835-46 (2007) doi:10.1210/me.2006-0480
Helgeson BE et al. Characterization of TMPRSS2:ETV5 and SLC45A3:ETV5 gene fusions in prostate cancer. Cancer Res 68:73-80 (2008) doi:10.1158/0008-5472.CAN-07-5352
Westermark UK et al. The MYCN oncogene and differentiation in neuroblastoma. Semin Cancer Biol 21:256-66 (2011) doi:10.1016/j.semcancer.2011.08.001
Bell E et al. MYCN oncoprotein targets and their therapeutic potential. Cancer Lett 293:144-57 (2010) doi:10.1016/j.canlet.2010.01.015
Slack A et al. The p53 regulatory gene MDM2 is a direct transcriptional target of MYCN in neuroblastoma. Proc Natl Acad Sci U S A 102:731-6 (2005) doi:10.1073/pnas.0405495102
Ochiai H et al. Bmi1 is a MYCN target gene that regulates tumorigenesis through repression of KIF1Bbeta and TSLC1 in neuroblastoma. Oncogene 29:2681-90 (2010) doi:10.1038/onc.2010.22
Chen L et al. p53 is a direct transcriptional target of MYCN in neuroblastoma. Cancer Res 70:1377-88 (2010) doi:10.1158/0008-5472.CAN-09-2598
Beierle EA et al. N-MYC regulates focal adhesion kinase expression in human neuroblastoma. J Biol Chem 282:12503-16 (2007) doi:10.1074/jbc.M701450200
Iraci N et al. A SP1/MIZ1/MYCN repression complex recruits HDAC1 at the TRKA and p75NTR promoters and affects neuroblastoma malignancy by inhibiting the cell response to NGF. Cancer Res 71:404-12 (2011) doi:10.1158/0008-5472.CAN-10-2627
Dreijerink KM et al. Mechanisms of disease: multiple endocrine neoplasia type 1-relation to chromatin modifications and transcription regulation. Nat Clin Pract Endocrinol Metab 2:562-70 (2006) doi:10.1038/ncpendmet0292
Wu X and Hua X. Menin, histone h3 methyltransferases, and regulation of cell proliferation: current knowledge and perspective. Curr Mol Med 8:805-15 (2008) doi:10.2174/156652408786733702
Sakurai A et al. Unusual clinical and pathological presentation of a neuroendocrine tumor in a patient with multiple endocrine neoplasia type 1. Endocr J 56:887-95 (2009) doi:10.1507/endocrj.K09E-126
Yang Y and Hua X. In search of tumor suppressing functions of menin. Mol Cell Endocrinol 265-266:34-41 (2007) doi:10.1016/j.mce.2006.12.032
Aman P. Fusion oncogenes in tumor development. Semin Cancer Biol 15:236-43 (2005) doi:10.1016/j.semcancer.2005.01.009
Fukuma M et al. Upregulation of Id2, an oncogenic helix-loop-helix protein, is mediated by the chimeric EWS/ets protein in Ewing sarcoma. Oncogene 22:1-9 (2003) doi:10.1038/sj.onc.1206055
Cironi L et al. IGF1 is a common target gene of Ewing's sarcoma fusion proteins in mesenchymal progenitor cells. PLoS One 3:e2634 (2008) doi:10.1371/journal.pone.0002634
Riggi N and Stamenkovic I. The Biology of Ewing sarcoma. Cancer Lett 254:1-10 (2007) doi:10.1016/j.canlet.2006.12.009
Jedlicka P. Ewing Sarcoma, an enigmatic malignancy of likely progenitor cell origin, driven by transcription factor oncogenic fusions. Int J Clin Exp Pathol 3:338-47 (2010)
Ordonez JL et al. Advances in Ewing's sarcoma research: where are we now and what lies ahead? Cancer Res 69:7140-50 (2009) doi:10.1158/0008-5472.CAN-08-4041
Jishage M et al. Identification of target genes for EWS/ATF-1 chimeric transcription factor. Oncogene 22:41-9 (2003) doi:10.1038/sj.onc.1206074
Gerald WL and Haber DA. The EWS-WT1 gene fusion in desmoplastic small round cell tumor. Semin Cancer Biol 15:197-205 (2005) doi:10.1016/j.semcancer.2005.01.005
Filion C et al. The EWSR1/NR4A3 fusion protein of extraskeletal myxoid chondrosarcoma activates the PPARG nuclear receptor gene. J Pathol 217:83-93 (2009) doi:10.1002/path.2445
Kim S et al. The hTAF II 68-TEC fusion protein functions as a strong transcriptional activator. Int J Cancer 122:2446-53 (2008) doi:10.1002/ijc.23379
Sjogren H et al. Fusion of the EWS-related gene TAF2N to TEC in extraskeletal myxoid chondrosarcoma. Cancer Res 59:5064-7 (1999)
Goransson M et al. Myxoid liposarcoma FUS-DDIT3 fusion oncogene induces C/EBP beta-mediated interleukin 6 expression. Int J Cancer 115:556-60 (2005) doi:10.1002/ijc.20893
Goransson M et al. The myxoid liposarcoma FUS-DDIT3 fusion oncoprotein deregulates NF-kappaB target genes by interaction with NFKBIZ. Oncogene 28:270-8 (2009) doi:10.1038/onc.2008.378
Willems SM et al. Kinome profiling of myxoid liposarcoma reveals NF-kappaB-pathway kinase activity and casein kinase II inhibition as a potential treatment option. Mol Cancer 9:257 (2010) doi:10.1186/1476-4598-9-257
Linardic CM. PAX3-FOXO1 fusion gene in rhabdomyosarcoma. Cancer Lett 270:10-8 (2008) doi:10.1016/j.canlet.2008.03.035
Barber TD et al. Identification of target genes regulated by PAX3 and PAX3-FKHR in embryogenesis and alveolar rhabdomyosarcoma. Genomics 79:278-84 (2002) doi:10.1006/geno.2002.6703
Ishida M et al. The SYT-SSX fusion protein down-regulates the cell proliferation regulator COM1 in t(x;18) synovial sarcoma. Mol Cell Biol 27:1348-55 (2007) doi:10.1128/MCB.00658-06
Jun HJ et al. Expression of MET in alveolar soft part sarcoma. Med Oncol 27:459-65 (2010) doi:10.1007/s12032-009-9234-8
Rivlin N et al. Mutations in the p53 Tumor Suppressor Gene: Important Milestones at the Various Steps of Tumorigenesis. Genes Cancer 2:466-74 (2011) doi:10.1177/1947601911408889
Suzuki K and Matsubara H. Recent advances in p53 research and cancer treatment. J Biomed Biotechnol 2011:978312 (2011) doi:10.1155/2011/978312
